Organism: Arabidopsis lyrata
Source: PlantRegMap
Method: promoter scan with the factor's binding motif, no further support

Genes with the motif in their promoter (331):
943577, 947152, 328172, 347894, 495830, 947990, 490617, 928241, 492214, 493979, 495211, 478448, 487043, 944105, 493697, 491447, 901031, 928280, 889865, 485937, 948552, 950287, 486633, 921990, 492460,
323582, 947105, 929180, 894080, 344098, 489530, 494051, 359025, 496920, 486510, 914306, 933796, 471531, 903019, 922928, 887811, 483550, 900123, 904694, 348080, 950009, 946697, 486573, 473328, 920303,
328890, 931476, 481188, 947770, 475764, 943664, 931290, 950891, 318218, 926848, 937776, 333307, 495238, 890638, 483065, 926945, 936805, 924032, 476787, 493067, 923954, 930654, 947030, 495718, 343407,
912713, 890493, 895265, 950966, 485205, 950967, 936762, 477859, 949582, 907997, 947205, 946510, 493534, 472637, 325580, 470476, 898141, 921508, 330654, 475056, 926577, 492147, 320424, 902613, 343860,
471477, 493153, 487548, 355987, 922657, 918499, 355577, 496034, 935305, 329436, 951731, 491884, 923049, 495449, 489237, 472196, 945838, 924852, 493742, 329621, 495512, 481189, 933351, 356484, 473557,
489370, 890387, 928995, 324948, 903387, 496970, 942150, 470239, 896156, 915647, 493014, 472589, 321137, 330382, 938003, 489321, 491517, 490386, 355136, 356966, 930655, 929958, 491706, 487805, 949164,
922208, 354336, 495534, 951757, 481220, 493913, 483928, 472174, 930021, 914199, 485163, 940326, 334507, 487083, 932698, 359609, 313015, 478843, 345506, 494045, 924089, 345509, 313065, 489268, 911632,
340907, 894704, 334706, 494427, 921553, 476668, 496210, 494467, 470513, 481588, 485062, 907036, 478897, 492902, 951758, 937029, 479531, 936653, 482166, 474862, 480347, 888092, 924950, 489043, 483214,
483004, 475712, 490380, 894887, 355720, 907470, 897229, 952085, 313276, 481139, 486762, 898140, 487976, 936357, 489607, 924585, 917322, 913114, 934410, 946577, 327841, 474123, 932772, 939925, 935315,
315222, 479560, 476499, 926110, 493921, 478844, 319874, 327310, 325069, 493032, 926502, 347817, 313693, 488216, 479295, 912067, 481676, 471855, 949088, 495989, 486685, 313705, 476532, 911938, 471186,
935974, 484224, 322696, 904413, 484109, 922955, 924084, 922639, 497312, 472147, 915338, 922631, 491143, 492065, 488158, 476225, 904360, 335458, 479084, 952301, 952321, 492307, 944781, 930161, 472552,
950506, 484394, 482355, 332725, 950267, 495284, 906645, 486287, 942743, 483117, 943123, 333418, 485191, 487806, 497310, 924087, 931826, 896391, 952529, 925154, 941426, 936201, 317933, 342694, 940569,
951190, 359482, 915134, 478834, 315571, 480960, 349841, 477677, 480719, 472188, 486699, 489382, 891052, 919723, 946212, 931906, 476681, 891115, 497266, 897926, 479595, 497283, 353391, 486120, 893202,
903355, 319407, 928899, 924851, 929119, 940341

Regulon: 951385 targets
